Organism: Flavobacterium bomense. Proteins placed by automatic annotation (unreviewed entries).

Sub-pathway: AMP from IMP
Step 1 of 2: adenylosuccinate synthase (EC 6.3.4.4). Genes: purA (EKL98_06515, A0A3S0PX18)
  IMP + L-aspartate + GTP = N(6)-(1,2-dicarboxyethyl)-AMP + GDP + phosphate + 2 H(+) [RHEA:15753]
Step 2 of 2: adenylosuccinate lyase (EC 4.3.2.2). Genes: EKL98_16735 (A0A432C861), EKL98_07460 (A0A432CN51)
  (2S)-2-[5-amino-1-(5-phospho-beta-D-ribosyl)imidazole-4-carboxamido]succinate = 5-amino-1-(5-phospho-beta-D-ribosyl)imidazole-4-carboxamide + fumarate [RHEA:23920]
  N(6)-(1,2-dicarboxyethyl)-AMP = fumarate + AMP [RHEA:16853]

Pathway: AMP biosynthesis via de novo pathway (purine metabolism) in Flavobacterium bomense.
